23S rRNA modification in Naasia aerilata NBRC 108725

Genome GCF_030296595.1 (Actinomycetota); 1 of 12 orthologous groups present.

- RlmN, 23S rRNA A2503 and tRNA A37 adenine C2-methylase RlmN (COG0820; EC 2.1.1.192): QUE51_RS01960 (WP_286277956.1, 401 aa)
  (1) adenosine(2503) in 23S rRNA + 2 reduced [2Fe-2S]-[ferredoxin] + 2 S-adenosyl-L-methionine = 2-methyladenosine(2503) in 23S rRNA + 5'-deoxyadenosine + L-methionine + 2 oxidized [2Fe-2S]-[ferredoxin] + S-adenosyl-L-homocysteine. (2) adenosine(37) in tRNA + 2 reduced [2Fe-2S]-[ferredoxin] + 2 S-adenosyl-L-methionine = 2-methyladenosine(37) in tRNA + 5'-deoxyadenosine + L-methionine + 2 oxidized [2Fe-2S]-[ferredoxin] + S-adenosyl-L-homocysteine
Not found in this genome: RlmE (COG0293), RlmF (COG3129), RlmH (COG1576), RlmJ (COG2961), RlmK (COG1092), RlmL (COG0116), RlmM (COG2933), RlhA (COG0826), RluA (COG0564), MrnC (COG1939), YhaM (COG3481)
